Pathway: Carotenoid biosynthesis - Pseudomonas chlororaphis PA23
KEGG pathway pch00906
Organism: Pseudomonas chlororaphis PA23 (Prokaryotes > Bacteria > other Gammaproteobacteria > Pseudomonas)
The steps and any description are KEGG's general ones. This genome's genes are matched to them by orthology.
Class: Metabolism > Metabolism of terpenoids and polyketides

## Zeaxanthin biosynthesis, lycopene => beta-carotene => zeaxanthin (module M01045, partly present)
1. Lycopene => gamma-Carotene. Reaction R05341. No gene is listed for this step.
2. gamma-Carotene => beta-Carotene. Reaction R03824. No gene is listed for this step.
3. beta-Carotene => beta-Cryptoxanthin. beta-Carotene + 2 Reduced ferredoxin + H+ + Oxygen <=> beta-Cryptoxanthin + 2 Oxidized ferredoxin + H2O (R07558, EC 1.14.13.-). Catalysed by beta-carotene hydroxylase: EY04_25440.
4. beta-Cryptoxanthin => Zeaxanthin. beta-Cryptoxanthin + 2 Reduced ferredoxin + H+ + Oxygen <=> Zeaxanthin + 2 Oxidized ferredoxin + H2O (R07559, EC 1.14.13.-). Catalysed by beta-carotene hydroxylase: EY04_25440.

## Further reactions
  (2'S)-Deoxymyxol 2'-alpha-L-fucoside <=> (3R,2'S)-Myxol 2'-alpha-L-fucoside (R07556, EC 1.14.13.-). Catalysed by beta-carotene hydroxylase: EY04_25440.
  (2'S)-Deoxymyxol 2'-(2,4-di-O-methyl-alpha-L-fucoside) <=> (3R,2'S)-Myxol 2'-(2,4-di-O-methyl-alpha-L-fucoside) (R07554, EC 1.14.13.-). Catalysed by beta-carotene hydroxylase: EY04_25440.
  Echinenone => 3'-Hydroxyechinenone. Echinenone + 2 Reduced ferredoxin + H+ + Oxygen <=> 3'-Hydroxyechinenone + 2 Oxidized ferredoxin + H2O (R07561, EC 1.14.13.-). Catalysed by beta-carotene hydroxylase: EY04_25440.
